Thiamine diphosphate biosynthesis in Nakamurella antarctica

Class: Cofactor biosynthesis. Proteins placed by automatic annotation (unreviewed entries).

Sub-pathway: thiamine diphosphate from thiamine phosphate
Step 1 of 1: thiamine-phosphate kinase (EC 2.7.4.16). Genes: thiL (EH165_10265, A0A3G8ZWR1)
  thiamine phosphate + ATP = thiamine diphosphate + ADP [RHEA:15913]
